Methanogenium sp. S4BF

Carbohydrate-active enzymes of this genome, by CAZy family (locus or protein name [GenBank protein]).
Taxonomy ID: 1789226
Lineage: cellular organisms; Archaea; Methanobacteriati; Methanobacteriota; Stenosarchaea group; Methanomicrobia; Methanomicrobiales; Methanomicrobiaceae; Methanogenium; unclassified Methanogenium
GlycosylTransferases (GT) in 19 proteins

GT1 (1): L1S32_07450 [WFN33681.1]
GT2 (9): L1S32_04220 [WFN35334.1]; L1S32_03275 [WFN35152.1]; L1S32_02565 (fragment) [WFN35020.1]; L1S32_07670 [WFN33722.1]; L1S32_01745 (AglJ) [WFN34866.1]; L1S32_04135 [WFN35317.1]; L1S32_00310 [WFN34599.1]; L1S32_11055 [WFN34366.1]; L1S32_11775 [WFN34500.1]
GT4 (8): L1S32_02525 [WFN35012.1]; L1S32_02550 (fragment) [WFN35017.1]; L1S32_02515 [WFN35010.1]; L1S32_04145 (fragment) [WFN35319.1]; L1S32_02345 [WFN34980.1]; L1S32_02370 [WFN34984.1]; L1S32_04215 [WFN35333.1]; L1S32_02530 [WFN35013.1]
GT66 (1): L1S32_11060 [WFN34367.1]